L-cysteine biosynthesis in Drymodes brunneopygia

Class: Amino-acid biosynthesis. Proteins placed by automatic annotation (unreviewed entries).

Sub-pathway: L-cysteine from L-homocysteine and L-serine
Step 1 of 2: cystathionine beta-synthase (EC 4.2.1.22). Genes: Cbs_3 (DRYBRU_R01911, A0A7L3KY39)
  L-homocysteine + L-serine = L,L-cystathionine + H2O [RHEA:10112]

Not placed at a step:
Other members. Genes: Cth (DRYBRU_R15401, A0A7L3KVB0)
